Organism: Mycena indigotica. Proteins placed by automatic annotation (unreviewed entries).

Other members. Genes: MIND_00689300 (A0A8H6SLX4)

Pathway: purine nucleoside salvage (purine metabolism) in Mycena indigotica.
